Organism: Deinococcus terrestris. Proteins placed by automatic annotation (unreviewed entries).

Member: apolipoprotein N-acyltransferase (EC 2.3.1.269). Genes: lnt (F8S09_03425, A0A7X1NU78)
  N-terminal S-1,2-diacyl-sn-glyceryl-L-cysteinyl-[lipoprotein] + a glycerophospholipid = N-acyl-S-1,2-diacyl-sn-glyceryl-L-cysteinyl-[lipoprotein] + a 2-acyl-sn-glycero-3-phospholipid + H(+) [RHEA:48228]

Pathway: lipoprotein biosynthesis (N-acyl transfer) (protein modification) in Deinococcus terrestris.
